Pyridoxine 5'-phosphate biosynthesis in Candidatus Arsenophonus lipoptenae

Class: Cofactor biosynthesis. Proteins placed by automatic annotation (unreviewed entries).

Sub-pathway: pyridoxine 5'-phosphate from D-erythrose 4-phosphate
Step 2 of 5: 4-phosphoerythronate dehydrogenase (EC 1.1.1.290). Genes: pdxB (AUT07_00336, A0A0X8CXX6)
  4-phospho-D-erythronate + NAD(+) = (R)-3-hydroxy-2-oxo-4-phosphooxybutanoate + NADH + H(+) [RHEA:18829]
Step 3 of 5: phosphoserine transaminase (EC 2.6.1.52). Genes: serC (AUT07_00571, A0A0X9VJE4)
  4-(phosphooxy)-L-threonine + 2-oxoglutarate = (R)-3-hydroxy-2-oxo-4-phosphooxybutanoate + L-glutamate [RHEA:16573]
  O-phospho-L-serine + 2-oxoglutarate = 3-phosphooxypyruvate + L-glutamate [RHEA:14329]
Step 4 of 5: 4-hydroxythreonine-4-phosphate dehydrogenase (EC 1.1.1.262). Genes: pdxA (AUT07_00397, A0A0X9VZ67)
  4-(phosphooxy)-L-threonine + NAD(+) = 3-amino-2-oxopropyl phosphate + CO2 + NADH [RHEA:32275]
Step 5 of 5: pyridoxine 5'-phosphate synthase (EC 2.6.99.2). Genes: pdxJ (AUT07_00674, A0A109Q9V2)
  3-amino-2-oxopropyl phosphate + 1-deoxy-D-xylulose 5-phosphate = pyridoxine 5'-phosphate + phosphate + 2 H2O + H(+) [RHEA:15265]
